A KEGG organism pathway
Organism: Kosakonia radicincitans (Prokaryotes > Bacteria > Enterobacteria > Kosakonia)
Derived from the reference map by orthology, which does not show that the pathway is active here.

[Reaction sequence 1 (genes listed for only part of it)]
1) L-Glutamate => 4-Aminobutanoate. Reaction R00261. No gene is listed for this step.
2) 4-Aminobutanoate <=> Succinate semialdehyde. 4-Aminobutanoate + 2-Oxoglutarate <=> Succinate semialdehyde + L-Glutamate (R01648, EC 2.6.1.19). Catalysed by 4-aminobutyrate aminotransferase: A3780_23220.
3) Succinate semialdehyde => Succinate. Succinate semialdehyde + NAD+ + H2O <=> Succinate + NADH + H+ (R00713, EC 1.2.1.16, 1.2.1.24). Catalysed by succinate-semialdehyde dehydrogenase / glutarate-semialdehyde dehydrogenase: A3780_02075, A3780_08950, gabD (A3780_22280); succinate-semialdehyde dehydrogenase: A3780_10565. Alternatively: Succinate semialdehyde + NADP+ + H2O <=> Succinate + NADPH + H+ (R00714, EC 1.2.1.16, 1.2.1.79). Catalysed by succinate-semialdehyde dehydrogenase / glutarate-semialdehyde dehydrogenase: A3780_02075, A3780_08950, gabD; succinate-semialdehyde dehydrogenase: A3780_10565.

[Further reactions]
- L-Glutamate <=> Ammonia + 2-Oxoglutarate. L-Glutamate + NADP+ + H2O <=> 2-Oxoglutarate + Ammonia + NADPH + H+ (R00248, EC 1.4.1.13, 1.4.1.4). Catalysed by glutamate dehydrogenase (NADP+): A3780_09285; glutamate synthase (NADPH) large chain: gltB (A3780_22205); glutamate synthase (NADPH) small chain: A3780_22210.
- L-Glutamine + 2-Oxoglutarate => L-Glutamate. 2 L-Glutamate + NADP+ <=> L-Glutamine + 2-Oxoglutarate + NADPH + H+ (R00114, EC 1.4.1.13). Catalysed by glutamate synthase (NADPH) large chain: gltB; glutamate synthase (NADPH) small chain: A3780_22210.
- L-Glutamate => L-Glutamine. ATP + L-Glutamate + Ammonia <=> ADP + Orthophosphate + L-Glutamine (R00253, EC 6.3.1.2). Catalysed by glutamine synthetase: glnA (A3780_24970).
- L-Glutamine => Ammonia + L-Glutamate. L-Glutamine + H2O <=> L-Glutamate + Ammonia (R00256, EC 3.5.1.2, 6.3.5.5). Catalysed by glutaminase: A3780_10575; carbamoyl-phosphate synthase large subunit: carB (A3780_02470); carbamoyl-phosphate synthase small subunit: A3780_02465.
- L-Glutamine => Carbamoyl phosphate. 2 ATP + L-Glutamine + HCO3- + H2O <=> 2 ADP + Orthophosphate + L-Glutamate + Carbamoyl phosphate (R00575, EC 6.3.5.5). Catalysed by carbamoyl-phosphate synthase large subunit: carB; carbamoyl-phosphate synthase small subunit: A3780_02465.
- 2-Oxoglutaramate => 2-Oxoglutarate. 2-Oxoglutaramate + H2O <=> 2-Oxoglutarate + Ammonia (R00269, EC 3.5.1.3). Catalysed by omega-amidase: A3780_03485.
- L-Glutamine => D-Glucosamine 6-phosphate. L-Glutamine + D-Fructose 6-phosphate <=> L-Glutamate + D-Glucosamine 6-phosphate (R00768, EC 2.6.1.16). Catalysed by glutamine---fructose-6-phosphate transaminase (isomerizing): A3780_24750.
- L-Glutamine => 5-Phosphoribosylamine. 5-Phosphoribosylamine + Diphosphate + L-Glutamate <=> L-Glutamine + 5-Phospho-alpha-D-ribose 1-diphosphate + H2O (R01072, EC 2.4.2.14). Catalysed by amidophosphoribosyltransferase: A3780_16050.
- (S)-1-Pyrroline-5-carboxylate <=> L-Glutamate. (S)-1-Pyrroline-5-carboxylate + NAD+ + 2 H2O <=> L-Glutamate + NADH + H+ (R00707, EC 1.2.1.88). Catalysed by RHH-type transcriptional regulator, proline utilization regulon repressor / proline dehydrogenase / delta 1-pyrroline-5-carboxylate dehydrogenase: putA (A3780_08480).
- (S)-1-Pyrroline-5-carboxylate <=> L-Glutamate. (S)-1-Pyrroline-5-carboxylate + NADP+ + 2 H2O <=> L-Glutamate + NADPH + H+ (R00708, EC 1.2.1.88). Catalysed by RHH-type transcriptional regulator, proline utilization regulon repressor / proline dehydrogenase / delta 1-pyrroline-5-carboxylate dehydrogenase: putA.
- L-Alanine <=> Pyruvate. L-Alanine + 2-Oxoglutarate <=> Pyruvate + L-Glutamate (R00258, EC 2.6.1.2). Catalysed by alanine-synthesizing transaminase: A3780_15920.
- 2-Oxosuccinamate => Oxaloacetate. 2-Oxosuccinamate + H2O <=> Oxaloacetate + Ammonia (R00348, EC 3.5.1.3). Catalysed by omega-amidase: A3780_03485.
- L-Aspartate <=> Oxaloacetate. L-Aspartate + 2-Oxoglutarate <=> Oxaloacetate + L-Glutamate (R00355, EC 2.6.1.1). Catalysed by aspartate aminotransferase: A3780_07880.
- L-Aspartate => Oxaloacetate. L-Aspartate + H2O + Oxygen <=> Oxaloacetate + Ammonia + Hydrogen peroxide (R00357, EC 1.4.3.16). Catalysed by L-aspartate oxidase: A3780_17390.
- L-Aspartate => L-Asparagine. ATP + L-Aspartate + Ammonia <=> AMP + Diphosphate + L-Asparagine (R00483, EC 6.3.1.1). Catalysed by aspartate--ammonia ligase: A3780_24830.
- L-Asparagine => L-Aspartate. L-Asparagine + H2O <=> L-Aspartate + Ammonia (R00485, EC 3.5.1.1). Catalysed by L-asparaginase: ansA (A3780_09255); L-asparaginase / beta-aspartyl-peptidase: A3780_07255.
- L-Aspartate => Fumarate. L-Aspartate <=> Fumarate + Ammonia (R00490, EC 4.3.1.1). Catalysed by aspartate ammonia-lyase: aspA (A3780_00665).
- L-Aspartate <=> D-Aspartate (R00491, EC 5.1.1.13). Catalysed by aspartate racemase: A3780_00885.
- L-Aspartate <=> L-Asparagine. ATP + L-Aspartate + L-Glutamine + H2O <=> AMP + Diphosphate + L-Asparagine + L-Glutamate (R00578, EC 6.3.5.4). Catalysed by asparagine synthase (glutamine-hydrolysing): asnB (A3780_06505).
- L-Aspartate => N6-(1,2-Dicarboxyethyl)-AMP. GTP + IMP + L-Aspartate <=> GDP + Orthophosphate + N6-(1,2-Dicarboxyethyl)-AMP (R01135, EC 6.3.4.4). Catalysed by adenylosuccinate synthase: A3780_00865.
- N6-(1,2-Dicarboxyethyl)-AMP => Fumarate. N6-(1,2-Dicarboxyethyl)-AMP <=> Fumarate + AMP (R01083, EC 4.3.2.2). Catalysed by adenylosuccinate lyase: A3780_08995.
- L-Aspartate => N-Carbamoyl-L-aspartate. Carbamoyl phosphate + L-Aspartate <=> Orthophosphate + N-Carbamoyl-L-aspartate (R01397, EC 2.1.3.2). Catalysed by aspartate carbamoyltransferase catalytic subunit: A3780_01280; aspartate carbamoyltransferase regulatory subunit: A3780_01275.
- L-Aspartate => N-(L-Arginino)succinate. ATP + L-Citrulline + L-Aspartate <=> AMP + Diphosphate + N-(L-Arginino)succinate (R01954, EC 6.3.4.5). Catalysed by argininosuccinate synthase: A3780_22010.
- N-(L-Arginino)succinate => Fumarate. N-(L-Arginino)succinate <=> Fumarate + L-Arginine (R01086, EC 4.3.2.1). Catalysed by argininosuccinate lyase: A3780_25365.

The pathway described above: Alanine, aspartate and glutamate metabolism - Kosakonia radicincitans
KEGG pathway krd00250
Class: Metabolism > Amino acid metabolism
